# Protein biosynthesis > organelle machinery > translation initiation

Organism: Triticum dicoccoides
Source: MapMan bin assignment (PLAZA 5.0)

Protein biosynthesis > organelle machinery > translation initiation > methionyl-tRNA formyltransferase (2):
TRIDC3BG044440 TRIDC3AG039380

Protein biosynthesis > organelle machinery > translation initiation > initiation factor (IF-1) (7):
TRIDC2BG018600 TRIDC3AG064280 TRIDC3BG040980 TRIDC6AG028470 TRIDC6BG012380 TRIDC6BG034760 TRIDC7BG050120

Protein biosynthesis > organelle machinery > translation initiation > initiation factor (IF-2) (4):
LOC119341538, LOC119329268, LOC119286636, LOC119348965

Protein biosynthesis > organelle machinery > translation initiation > initiation factor (IF-3) (6):
LOC119312322 TRIDC5AG064870 TRIDC6AG000170 TRIDC6AG053400 TRIDC6BG000190 TRIDC6BG062100

Identifier: 17.7.3
Parent bin: Protein biosynthesis > organelle machinery
Child terms with annotated genes: Protein biosynthesis > organelle machinery > translation initiation > methionyl-tRNA formyltransferase (2); Protein biosynthesis > organelle machinery > translation initiation > initiation factor (IF-1) (7); Protein biosynthesis > organelle machinery > translation initiation > initiation factor (IF-2) (4); Protein biosynthesis > organelle machinery > translation initiation > initiation factor (IF-3) (6)
